Siroheme biosynthesis in Staphylococcus shinii

Class: Porphyrin-containing compound metabolism. Proteins placed by automatic annotation (unreviewed entries).

Sub-pathway: sirohydrochlorin from precorrin-2
Step 1 of 1: precorrin-2 dehydrogenase (EC 1.3.1.76). Genes: BU112_09335 (A0A418IEE4), BU112_07630 (A0A418IFD2)
  precorrin-2 + NAD(+) = sirohydrochlorin + NADH + 2 H(+) [RHEA:15613]
